Fatty acid beta-oxidation in Mycolicibacterium alvei

Class: Lipid metabolism. Proteins placed by automatic annotation (unreviewed entries).

Member: 3-hydroxyacyl-CoA dehydrogenase (EC 1.1.1.35). Genes: MALV_44630 (A0A6N4UY62)
  a (3S)-3-hydroxyacyl-CoA + NAD(+) = a 3-oxoacyl-CoA + NADH + H(+) [RHEA:22432]
Other members. Genes: MALV_39140 (A0A6N4UWJ3)
